FAD biosynthesis in Tenacibaculum caenipelagi

Class: Cofactor biosynthesis. Proteins placed by automatic annotation (unreviewed entries).

Sub-pathway: FAD from FMN
Step 1 of 1: FAD synthase (EC 2.7.7.2); riboflavin kinase (EC 2.7.1.26). Genes: DFQ07_0914 (A0A4R6TF15)
  FMN + ATP + H(+) = FAD + diphosphate [RHEA:17237]
  riboflavin + ATP = FMN + ADP + H(+) [RHEA:14357]
